iMT1026V3 (YeastsModels): Pyridoxine Metabolism
Organism: Komagataella phaffii GS115
14 reactions and 7 genes.

1. pyridoxal 5'-phosphate synthase (glutamine hydrolysing) (PYDXS), EC 4.3.3.6
   L-Glutamine + Glyceraldehyde 3-phosphate + D-Ribulose 5-phosphate → 3 H2O + H+ + Phosphate + L-Glutamate + Pyridoxal 5'-phosphate  (cytosol)
   Genes: PAS_chr1-4_0392 or PAS_chr1-4_0393

2. O-Phospho-4-hydroxy-L-threonine:2-oxoglutarate aminotransferase (OHPBAT), EC 2.6.1.52
   L-Glutamate + 2-Oxo-3-hydroxy-4-phosphobutanoate ⇌ 2-Oxoglutarate + O-Phospho-4-hydroxy-L-threonine  (cytosol)
   Genes: PAS_chr3_0566

3. pyridoxine 5'-phosphate synthase (PDX5PSYN)
   NAD+ + Pyruvate + Glyceraldehyde 3-phosphate + O-Phospho-4-hydroxy-L-threonine → 2 H2O + Phosphate + 2 CO2 + NADH + Pyridoxine 5'-phosphate  (cytosol)

4. pyridoxine 5'-phosphate oxidase (PDX5PO), EC 1.4.3.5
   Oxygen + Pyridoxine 5'-phosphate ⇌ Pyridoxal 5'-phosphate + H2O2  (cytosol)
   Genes: PAS_chr1-1_0448

5. pyridoxal phosphatase (PDXPHT)
   H2O + Pyridoxal 5'-phosphate → Phosphate + Pyridoxal  (cytosol)
   Genes: PAS_chr1-4_0144 or PAS_chr2-1_0273

6. pyridoxine dehydrogenase (PYDXNDH), EC 1.1.1.65
   H+ + NADPH + Pyridoxal → NADP + Pyridoxine  (cytosol)
   Genes: PAS_chr4_0550 or PAS_chr1-1_0448

7. pyridoxine kinase (PYDXNK), EC 2.7.1.35
   ATP + Pyridoxine → H+ + ADP + Pyridoxine 5'-phosphate  (cytosol)
   Genes: PAS_chr1-4_0144 or PAS_chr2-1_0273

8. pyridoxine oxidase (PYDXNO), EC 1.4.3.5
   Oxygen + Pyridoxine ⇌ Pyridoxal + H2O2  (cytosol)
   Genes: PAS_chr1-1_0448 Closed in the default model.

9. pyridoxal kinase (PYDXK), EC 2.7.1.35
   ATP + Pyridoxal → H+ + ADP + Pyridoxal 5'-phosphate  (cytosol)
   Genes: PAS_chr1-4_0144 or PAS_chr2-1_0273

10. pyridoxal oxidase (PYDXO), EC 1.4.3.5
   2 H2O + Ammonium + 0.5 Oxygen + Pyridoxal → 2 H2O2 + Pyridoxamine  (cytosol)
   Genes: PAS_chr1-1_0448

11. pyridoxamine kinase (PYDAMK), EC 2.7.1.35
   ATP + Pyridoxamine → H+ + ADP + Pyridoxamine 5'-phosphate  (cytosol)
   Genes: PAS_chr1-4_0144 or PAS_chr2-1_0273

12. hypothetical enyme (HYPOE), EC 3.1.3.74
   H2O + Pyridoxamine 5'-phosphate → Phosphate + Pyridoxamine  (cytosol)
   Genes: PAS_chr1-4_0144 or PAS_chr2-1_0273

13. pyridoxamine 5'-phosphate oxidase (PYAM5PO), EC 1.4.3.5
   H2O + Oxygen + Pyridoxamine 5'-phosphate → Ammonium + Pyridoxal 5'-phosphate + H2O2  (cytosol)
   Genes: PAS_chr1-1_0448

14. erythrose-4-phosphate dehydrogenase (E4PDH)
   H2O + 2 NAD+ + D-Erythrose 4-phosphate ⇌ 3 H+ + 2 NADH + 2-Oxo-3-hydroxy-4-phosphobutanoate  (cytosol)